UDP-N-acetyl-alpha-D-glucosamine biosynthesis in Acidihalobacter prosperus

Class: Nucleotide-sugar biosynthesis. Proteins placed by automatic annotation (unreviewed entries).

Sub-pathway: UDP-N-acetyl-alpha-D-glucosamine from N-acetyl-alpha-D-glucosamine 1-phosphate
Step 1 of 1: UDP-N-acetylglucosamine diphosphorylase (EC 2.7.7.23); glucosamine-1-phosphate N-acetyltransferase (EC 2.3.1.157). Genes: glmU (Thpro_021883, A0A1A6C4T2)
  N-acetyl-alpha-D-glucosamine 1-phosphate + UTP + H(+) = UDP-N-acetyl-alpha-D-glucosamine + diphosphate [RHEA:13509]
  alpha-D-glucosamine 1-phosphate + acetyl-CoA = N-acetyl-alpha-D-glucosamine 1-phosphate + CoA + H(+) [RHEA:13725]
